1-deoxy-D-xylulose 5-phosphate biosynthesis in Strigomonas culicis

Class: Metabolic intermediate biosynthesis. Proteins placed by automatic annotation (unreviewed entries).

Other members. Genes: STCU_01843 (S9UZB8)
